L-cysteine biosynthesis in Exophiala aquamarina CBS 119918

Class: Amino-acid biosynthesis. Proteins placed by automatic annotation (unreviewed entries).

Sub-pathway: L-cysteine from L-homocysteine and L-serine
Step 1 of 2: cystathionine beta-synthase (EC 4.2.1.22). Genes: A1O9_00653 (A0A072Q444)
  L-homocysteine + L-serine = L,L-cystathionine + H2O [RHEA:10112]
